# O-Antigen nucleotide sugar biosynthesis - Ignavigranum ruoffiae
KEGG pathway iru00541
Organism: Ignavigranum ruoffiae (Prokaryotes > Bacteria > Bacilli > Ignavigranum)
The steps and any description are KEGG's general ones. This genome's genes are matched to them by orthology.
Only part of this genome's gene assignments is listed here.
Class: Metabolism > Glycan biosynthesis and metabolism

[Reactions]
D-Glucose 1-phosphate <=> UDP-glucose. UTP + D-Glucose 1-phosphate <=> Diphosphate + UDP-glucose (R00289, EC 2.7.7.9). Catalysed by UTP--glucose-1-phosphate uridylyltransferase: galU (M0R79_04185), galU (M0R79_06170).
N-Acetyl-alpha-D-glucosamine 1-phosphate => UDP-N-acetyl-alpha-D-glucosamine. UTP + N-Acetyl-alpha-D-glucosamine 1-phosphate <=> Diphosphate + UDP-N-acetyl-alpha-D-glucosamine (R00416, EC 2.7.7.23). Catalysed by bifunctional UDP-N-acetylglucosamine pyrophosphorylase / glucosamine-1-phosphate N-acetyltransferase: glmU (M0R79_02635).
